Organism: Panicum hallii
Source: MapMan bin assignment (PLAZA 5.0)

Genes assigned to this bin (1):
- Pahal.1G027100

MapMan bin: Protein homeostasis > ubiquitin-proteasome system > 26S proteasome > 20S core particle > alpha-type components > component alpha type-6
Identifier: 19.2.5.1.1.6
Parent bin: Protein homeostasis > ubiquitin-proteasome system > 26S proteasome > 20S core particle > alpha-type components
